CTP biosynthesis via de novo pathway in Plasmodium relictum

Class: Pyrimidine metabolism. Proteins placed by automatic annotation (unreviewed entries).

Sub-pathway: CTP from UDP
Step 2 of 2: CTP synthase (glutamine hydrolyzing) (EC 6.3.4.2). Genes: PRELSG_1340900 (A0A1J1HDQ3)
  UTP + L-glutamine + ATP + H2O = CTP + L-glutamate + ADP + phosphate + 2 H(+) [RHEA:26426]
